EMBL GEMs Corynebacterium simulans PES1: Transport, Outer Membrane Porin
Organism: Corynebacterium simulans PES1
37 reactions.
The model file names no subsystems; reactions are grouped by the subsystem or pathway that their identifiers have in BiGG, VMH, KEGG or MetaCyc, so a group may be only a fragment of its pathway.

- L-alanine-D-glutamate-meso-2,6-diaminoheptanedioate-D-alanine [extracellular space] <-> L-alanine-D-glutamate-meso-2,6-diaminoheptanedioate-D-alanine [periplasm]. LalaDgluMdapDala (pentapeptide) transport via diffusion (extracellular to periplasm), no gene assigned.
- 5-Dehydro-D-gluconate [extracellular space] <-> 5-Dehydro-D-gluconate [periplasm]. 5-Dehydro-D-gluconate transport via diffusion (extracellular to periplasm), no gene assigned.
- Acetate [extracellular space] <-> Acetate [periplasm]. Acetate transport via diffusion (extracellular to periplasm), no gene assigned.
- Adenine [extracellular space] <-> Adenine [periplasm]. Adenine transport via diffusion (extracellular to periplasm), no gene assigned.
- N-Acetyl-D-glucosamine(anhydrous)N-Acetylmuramic acid [extracellular space] <-> N-Acetyl-D-glucosamine(anhydrous)N-Acetylmuramic acid [periplasm]. GlcNAc-anhMurNAc transport via diffusion (extracellular to periplasm), no gene assigned.
- L-Arabinose [extracellular space] <-> L-Arabinose [periplasm]. L-arabinose transport via diffusion (extracellular to periplasm), no gene assigned.
- Arsenite [extracellular space] <-> Arsenite [periplasm]. Arsenite transport via diffusion (extracellular to periplasm), no gene assigned.
- L-Aspartate [extracellular space] <-> L-Aspartate [periplasm]. L-aspartate transport via diffusion (extracellular to periplasm), no gene assigned.
- Cadmium [extracellular space] <-> Cadmium [periplasm]. Cadmium (Cd+2) transport via diffusion (extracellular to periplasm), no gene assigned.
- Choline [extracellular space] <-> Choline [periplasm]. Choline transport via diffusion (extracellular to periplasm), no gene assigned.
- Co2+ [extracellular space] <-> Co2+ [periplasm]. Cobalt (Co+2) transport via diffusion (extracellular to periplasm), no gene assigned.
- D-Alanine [extracellular space] <-> D-Alanine [periplasm]. D-Alanine transport via diffusion (extracellular to periplasm), no gene assigned.
- Decanoate (n-C10:0) [extracellular space] <-> Decanoate (n-C10:0) [periplasm]. Decanoate transport via diffusion (extracellular to periplasm), no gene assigned.
- D-Lactate [extracellular space] <-> D-Lactate [periplasm]. D-lactate transport via diffusion (extracellular to periplasm), no gene assigned.
- Formaldehyde [extracellular space] <-> Formaldehyde [periplasm]. Formaldehyde transport via diffusion (extracellular to periplasm), no gene assigned.
- Fumarate [extracellular space] <-> Fumarate [periplasm]. Fumarate transport via diffusion (extracellular to periplasm), no gene assigned.
- D-Gluconate [extracellular space] <-> D-Gluconate [periplasm]. D-gluconate transport via diffusion (extracellular to periplasm), no gene assigned.
- L-Glutamine [extracellular space] <-> L-Glutamine [periplasm]. L-glutamine transport via diffusion (extracellular to periplasm), no gene assigned.
- H2O [extracellular space] <-> H2O [periplasm]. H2O transport via diffusion (extracellular to periplasm), spontaneous (no gene).
- Hg2+ [extracellular space] <-> Hg2+ [periplasm]. Mercury (Hg+2) transport via diffusion (extracellular to periplasm), no gene assigned.
- L-Idonate [extracellular space] <-> L-Idonate [periplasm]. L-idonate transport via diffusion (extracellular to periplasm), no gene assigned.
- Myo-Inositol [extracellular space] <-> Myo-Inositol [periplasm]. Inositol transport via diffusion (extracellular to periplasm), no gene assigned.
- L-Lactate [extracellular space] <-> L-Lactate [periplasm]. L-lactate transport via diffusion (extracellular to periplasm), no gene assigned.
- Melibiose [extracellular space] <-> Melibiose [periplasm]. Melibiose transport via diffusion (extracellular to periplasm), no gene assigned.
- Nitrous oxide [extracellular space] <-> Nitrous oxide [periplasm]. Nitrious oxide transport via diffusion (extracellular to periplasm), no gene assigned.
- Ammonium [extracellular space] <-> Ammonium [periplasm]. Ammonia transport via diffusion (extracellular to periplasm), spontaneous (no gene).
- Nitrate [extracellular space] <-> Nitrate [periplasm]. Nitrate transport via diffusion (extracellular to periplasm), no gene assigned.
- Nitric oxide [extracellular space] <-> Nitric oxide [periplasm]. Nitric oxide transport via diffusion (extracellular to periplasm), no gene assigned.
- Octanoate (n-C8:0) [extracellular space] <-> Octanoate (n-C8:0) [periplasm]. Octanoate transport via diffusion (extracellular to periplasm), no gene assigned.
- Ornithine [extracellular space] <-> Ornithine [periplasm]. Ornithine transport via diffusion (extracellular to periplasm), no gene assigned.
- Propionate (n-C3:0) [extracellular space] <-> Propionate (n-C3:0) [periplasm]. Propionate transport via diffusion, no gene assigned.
- L-Proline [extracellular space] <-> L-Proline [periplasm]. L-proline transport via diffusion (extracellular to periplasm), no gene assigned.
- Shikimate [extracellular space] <-> Shikimate [periplasm]. Shikimate transport via diffusion (extracellular to periplasm), no gene assigned.
- Succinate [extracellular space] <-> Succinate [periplasm]. Succinate transport via diffusion (extracellular to periplasm), no gene assigned.
- L-Tyrosine [extracellular space] <-> L-Tyrosine [periplasm]. L-tyrosine transport via diffusion (extracellular to periplasm), no gene assigned.
- UMP [extracellular space] <-> UMP [periplasm]. UMP transport via diffusion (extracellular to periplasm), no gene assigned.
- Uracil [extracellular space] <-> Uracil [periplasm]. Uracil transport via diffusion (extracellular to periplasm), no gene assigned.